Pathway: Tryptophan metabolism - Trametes versicolor
KEGG pathway tvs00380
Organism: Trametes versicolor (Eukaryotes > Fungi > Basidiomycetes > Agaricomycetes)
The steps and any description are KEGG's general ones. This genome's genes are matched to them by orthology.
Class: Metabolism > Amino acid metabolism

Tryptophan metabolism, tryptophan => kynurenine => 2-aminomuconate (module M00038, partly present)
1) L-Tryptophan => L-Formylkynurenine. L-Tryptophan + Oxygen <=> L-Formylkynurenine (R00678, EC 1.13.11.52). Catalysed by indoleamine 2,3-dioxygenase: TRAVEDRAFT_118782, TRAVEDRAFT_168783.
2) L-Formylkynurenine => L-Kynurenine. Reaction R01959. No gene is listed for this step.
3) L-Kynurenine => 3-Hydroxy-L-kynurenine. L-Kynurenine + Oxygen + NADPH + H+ <=> 3-Hydroxy-L-kynurenine + NADP+ + H2O (R01960, EC 1.14.13.9). Catalysed by kynurenine 3-monooxygenase: TRAVEDRAFT_57395.
4) 3-Hydroxy-L-kynurenine => 3-Hydroxyanthranilate. 3-Hydroxy-L-kynurenine + H2O <=> 3-Hydroxyanthranilate + L-Alanine (R02668, EC 3.7.1.3). Catalysed by kynureninase: TRAVEDRAFT_27749.
5) 3-Hydroxyanthranilate => 2-Amino-3-carboxymuconate semialdehyde. 3-Hydroxyanthranilate + Oxygen <=> 2-Amino-3-carboxymuconate semialdehyde (R02665, EC 1.13.11.6). Catalysed by 3-hydroxyanthranilate 3,4-dioxygenase: TRAVEDRAFT_152599.
6) 2-Amino-3-carboxymuconate semialdehyde => 2-Aminomuconate semialdehyde. 2-Amino-3-carboxymuconate semialdehyde <=> 2-Aminomuconate semialdehyde + CO2 (R04323, EC 4.1.1.45). Catalysed by aminocarboxymuconate-semialdehyde decarboxylase: TRAVEDRAFT_116156.
7) 2-Aminomuconate semialdehyde => 2-Aminomuconate. Reaction R03889. No gene is listed for this step.

Further reactions
  5-Hydroxy-L-tryptophan => Serotonin. 5-Hydroxy-L-tryptophan <=> Serotonin + CO2 (R02701, EC 4.1.1.28). Catalysed by aromatic-L-amino-acid/L-tryptophan decarboxylase: TRAVEDRAFT_60917.
  L-Tryptophan => Tryptamine. L-Tryptophan <=> Tryptamine + CO2 (R00685, EC 4.1.1.105, 4.1.1.28). Catalysed by aromatic-L-amino-acid/L-tryptophan decarboxylase: TRAVEDRAFT_60917.
  3-Hydroxyanthranilate => Cinnavalininate. 2 3-Hydroxyanthranilate + 4 Oxygen <=> Cinnavalininate + 2 Superoxide + 2 Hydrogen peroxide + 2 H+ (R02670, EC 1.11.1.6). Catalysed by catalase: TRAVEDRAFT_133329, TRAVEDRAFT_152398, TRAVEDRAFT_158944.
  Indole-3-acetaldehyde => Indole-3-acetate. Indole-3-acetaldehyde + NAD+ + H2O <=> Indole-3-acetate + NADH + H+ (R02678, EC 1.2.1.3). Catalysed by aldehyde dehydrogenase (NAD+): TRAVEDRAFT_136228, TRAVEDRAFT_26150, TRAVEDRAFT_27280, TRAVEDRAFT_41006; aldehyde dehydrogenase family 7 member A1: TRAVEDRAFT_31575.
  (Indol-3-yl)acetamide => Indole-3-acetate. (Indol-3-yl)acetamide + H2O <=> Indole-3-acetate + Ammonia (R03096, EC 3.5.1.4). Catalysed by amidase: TRAVEDRAFT_133552, TRAVEDRAFT_160039, TRAVEDRAFT_161547, TRAVEDRAFT_25794, TRAVEDRAFT_52365, TRAVEDRAFT_55056, TRAVEDRAFT_55560.
  L-Tryptophan => Indolepyruvate. L-Tryptophan + 2-Oxoglutarate <=> Indolepyruvate + L-Glutamate (R00684, EC 2.6.1.27). Catalysed by tryptophan aminotransferase: TRAVEDRAFT_38052, TRAVEDRAFT_72661.
  L-Formylkynurenine => Formylanthranilate. L-Formylkynurenine + H2O <=> Formylanthranilate + L-Alanine (R03936, EC 3.7.1.3). Catalysed by kynureninase: TRAVEDRAFT_27749.
  L-Kynurenine => Anthranilate. L-Kynurenine + H2O <=> Anthranilate + L-Alanine (R00987, EC 3.7.1.3). Catalysed by kynureninase: TRAVEDRAFT_27749.
  L-Kynurenine => 4-(2-Aminophenyl)-2,4-dioxobutanoate. L-Kynurenine + 2-Oxoglutarate <=> 4-(2-Aminophenyl)-2,4-dioxobutanoate + L-Glutamate (R01956, EC 2.6.1.7). Catalysed by kynurenine aminotransferase: TRAVEDRAFT_34780, TRAVEDRAFT_73288.
  3-Hydroxy-L-kynurenine => 4-(2-Amino-3-hydroxyphenyl)-2,4-dioxobutanoate. 3-Hydroxy-L-kynurenine + 2-Oxoglutarate <=> 4-(2-Amino-3-hydroxyphenyl)-2,4-dioxobutanoate + L-Glutamate (R04171, EC 2.6.1.7). Catalysed by kynurenine aminotransferase: TRAVEDRAFT_34780, TRAVEDRAFT_73288.
  2-Oxoadipate => Glutaryl-CoA. 2-Oxoadipate + CoA + NAD+ <=> Glutaryl-CoA + CO2 + NADH + H+ (R01933, EC 1.2.1.-). Catalysed by dihydrolipoyl dehydrogenase: TRAVEDRAFT_127790; 2-oxoglutarate dehydrogenase E2 component (dihydrolipoamide succinyltransferase): TRAVEDRAFT_30906; 2-oxoadipate dehydrogenase E1 component: TRAVEDRAFT_50847.
  Glutaryl-CoA => Crotonoyl-CoA. Glutaryl-CoA + Electron-transferring flavoprotein <=> Crotonoyl-CoA + Reduced electron-transferring flavoprotein + CO2 (R02488, EC 1.3.8.6). Catalysed by glutaryl-CoA dehydrogenase: TRAVEDRAFT_74291.
  Crotonoyl-CoA => (S)-3-Hydroxybutanoyl-CoA. (S)-3-Hydroxybutanoyl-CoA <=> Crotonoyl-CoA + H2O (R03026, EC 4.2.1.17). Catalysed by enoyl-CoA hydratase: TRAVEDRAFT_74886.
  Acetoacetyl-CoA => Acetyl-CoA. 2 Acetyl-CoA <=> CoA + Acetoacetyl-CoA (R00238, EC 2.3.1.9). Catalysed by acetyl-CoA C-acetyltransferase: TRAVEDRAFT_116179.
  5-Hydroxy-L-tryptophan => 5-Hydroxyindolepyruvate. 5-Hydroxy-L-tryptophan + 2-Oxoglutarate <=> 5-Hydroxyindolepyruvate + L-Glutamate (R02700, EC 2.6.1.27). Catalysed by tryptophan aminotransferase: TRAVEDRAFT_38052, TRAVEDRAFT_72661.
  5-Hydroxy-L-tryptophan => 5-Hydroxy-N-formylkynurenine. 5-Hydroxy-L-tryptophan + Oxygen <=> 5-Hydroxy-N-formylkynurenine (R02702, EC 1.13.11.52). Catalysed by indoleamine 2,3-dioxygenase: TRAVEDRAFT_118782, TRAVEDRAFT_168783.
  5-Hydroxykynurenine => 5-Hydroxykynurenamine. 5-Hydroxykynurenamine + CO2 <=> 5-Hydroxykynurenine (R04909, EC 4.1.1.28). Catalysed by aromatic-L-amino-acid/L-tryptophan decarboxylase: TRAVEDRAFT_60917.
  5-Hydroxyindoleacetaldehyde => 5-Hydroxyindoleacetate. 5-Hydroxyindoleacetaldehyde + NAD+ + H2O <=> 5-Hydroxyindoleacetate + H+ + NADH (R04903, EC 1.2.1.3). Catalysed by aldehyde dehydrogenase (NAD+): TRAVEDRAFT_136228, TRAVEDRAFT_26150, TRAVEDRAFT_27280, TRAVEDRAFT_41006; aldehyde dehydrogenase family 7 member A1: TRAVEDRAFT_31575.
  Serotonin => Formyl-5-hydroxykynurenamine. Serotonin + Oxygen <=> Formyl-5-hydroxykynurenamine (R02909, EC 1.13.11.52). Catalysed by indoleamine 2,3-dioxygenase: TRAVEDRAFT_118782, TRAVEDRAFT_168783.
  Melatonin => Formyl-N-acetyl-5-methoxykynurenamine. Melatonin + Oxygen <=> Formyl-N-acetyl-5-methoxykynurenamine (R03628, EC 1.13.11.52). Catalysed by indoleamine 2,3-dioxygenase: TRAVEDRAFT_118782, TRAVEDRAFT_168783.
  Melatonin => 6-Hydroxymelatonin. Melatonin + [Reduced NADPH---hemoprotein reductase] + Oxygen <=> 6-Hydroxymelatonin + [Oxidized NADPH---hemoprotein reductase] + H2O (R03629, EC 1.14.14.1). Catalysed by cytochrome P450 / NADPH-cytochrome P450 reductase: TRAVEDRAFT_172795, TRAVEDRAFT_61356.

Other genes on the map
  TRAVEDRAFT_133162: aromatic amino acid aminotransferase I / 2-aminoadipate transaminase [K00838; EC 2.6.1.57, 2.6.1.39, 2.6.1.27, 2.6.1.5]
  TRAVEDRAFT_56842: aromatic amino acid aminotransferase I / 2-aminoadipate transaminase [K00838; EC 2.6.1.57, 2.6.1.39, 2.6.1.27, 2.6.1.5]

Compounds on the reference map, across all species
Acetyl-CoA; L-Tryptophan; Anthranilate; 2-Oxoadipate; L-Kynurenine; Indolepyruvate; Acetoacetyl-CoA; Tryptamine; Indole; Glutaryl-CoA; 3-Hydroxyanthranilate; Indole-3-acetaldehyde; 5-Hydroxy-L-tryptophan; Serotonin; Crotonoyl-CoA; Indole-3-acetate; Indole-3-ethanol; N-Acetylserotonin; 7,8-Dihydroxykynurenate; (S)-3-Hydroxybutanoyl-CoA; 7,8-Dihydro-7,8-dihydroxykynurenate; 4-(2-Aminophenyl)-2,4-dioxobutanoate; Melatonin; 4-Hydroxy-2-quinolinecarboxylic acid; 2-Aminophenol; 2-Aminophenoxazin-3-one; N-Acetylisatin; 2-Aminomuconate; N-Acetylindoxyl; Xanthurenic acid; (Indol-3-yl)acetamide; L-Formylkynurenine; 2,3-Dihydroxyindole; Indole-3-acetaldehyde oxime; 3-Indoleacetonitrile; 3-Hydroxy-L-kynurenine; (Indol-3-yl)glycolaldehyde; gamma-Oxalocrotonate; 2-Formylaminobenzaldehyde; Quinolinate; 2-Aminomuconate semialdehyde; 2-Amino-3-carboxymuconate semialdehyde; 5-Hydroxyindoleacetaldehyde; 5-Hydroxyindoleacetate; 3-Hydroxykynurenamine; 4,8-Dihydroxyquinoline; 5-Hydroxykynurenamine; 4,6-Dihydroxyquinoline; Cinnavalininate; 5-(3'-Carboxy-3'-oxopropenyl)-4,6-dihydroxypicolinate; Formyl-N-acetyl-5-methoxykynurenamine; 6-Hydroxymelatonin; 3-Methylindolepyruvate; 4-(2-Amino-3-hydroxyphenyl)-2,4-dioxobutanoate; 5-Hydroxyindolepyruvate; Formyl-5-hydroxykynurenamine; 5-Hydroxy-N-formylkynurenine; 5-Hydroxykynurenine; 4-(2-Amino-5-hydroxyphenyl)-2,4-dioxobutanoate; Formylanthranilate; 5-(2'-Formylethyl)-4,6-dihydroxypicolinate; 5-(2'-Carboxyethyl)-4,6-dihydroxypicolinate; 5-(3'-Carboxy-3'-oxopropyl)-4,6-dihydroxypicolinate; Indoxyl; 5-Methoxytryptamine; 5-Methoxyindoleacetate; 6-Hydroxykynurenate; 8-Methoxykynurenate; 3-Methoxyanthranilate; 5-Hydroxyindoleacetylglycine; 3-Methyldioxyindole; 2-Formaminobenzoylacetate; Glucobrassicin; N-Methylserotonin; N-Methyltryptamine; Skatole; Picolinic acid; Indolylmethylthiohydroximate; Indolylmethyl-desulfoglucosinolate; S-(Indolylmethylthiohydroximoyl)-L-cysteine; N-Hydroxyl-tryptamine; (R)-(Indol-3-yl)lactate; 2-Oxoindole-3-acetate; Didemethylasterriquinone D

Related pathways
  Glycolysis / Gluconeogenesis; Phenylalanine, tyrosine and tryptophan biosynthesis; Nicotinate and nicotinamide metabolism
